3-mercaptopyruvate sulfurtransferase (Thiosulfate sulfurtransferase, TST, UniProt Q5E9C5)

Organism: Bos taurus
EC: 2.8.1.1

Reactions catalysed:
3-Mercaptopyruvic acid + Cyanide => Pyruvic acid + Thiocyanate

Function:
Together with MRPL18, acts as a mitochondrial import factor for the cytosolic 5S rRNA. Only the nascent unfolded cytoplasmic form is able to bind to the 5S rRNA (By similarity). Formation of iron-sulfur complexes and cyanide detoxification. Binds molecular oxygen and sulfur.